1,6-anhydro-N-acetylmuramate degradation in Rahnella aquatilis CIP 78.65 = ATCC 33071

Class: Amino-sugar metabolism. Proteins placed by automatic annotation (unreviewed entries).

Member: anhydro-N-acetylmuramic acid kinase (EC 2.7.1.170). Genes: anmK (Rahaq2_2801, H2ISI6)
  1,6-anhydro-N-acetyl-beta-muramate + ATP + H2O = N-acetyl-D-muramate 6-phosphate + ADP + H(+) [RHEA:24952]
Member: N-acetylmuramic acid 6-phosphate etherase (EC 4.2.1.126). Genes: murQ (Rahaq2_3505, H2J061)
  N-acetyl-D-muramate 6-phosphate + H2O = N-acetyl-D-glucosamine 6-phosphate + (R)-lactate [RHEA:26410]
